# Carbon fixation in photosynthetic organisms - Borreliella garinii CIP 103362
KEGG pathway bgc00710
Organism: Borreliella garinii CIP 103362 (Prokaryotes > Bacteria > Spirochaetota > Borreliella)
The steps and any description are KEGG's general ones. This genome's genes are matched to them by orthology.
Class: Metabolism > Energy metabolism

[Reactions]
  3-Phospho-D-glycerate => 3-Phospho-D-glyceroyl phosphate. ATP + 3-Phospho-D-glycerate <=> ADP + 3-Phospho-D-glyceroyl phosphate (R01512, EC 2.7.2.3). Catalysed by phosphoglycerate kinase: BLA33_04000.
  3-Phospho-D-glyceroyl phosphate => D-Glyceraldehyde 3-phosphate. D-Glyceraldehyde 3-phosphate + Orthophosphate + NAD+ <=> 3-Phospho-D-glyceroyl phosphate + NADH + H+ (R01061, EC 1.2.1.12). Catalysed by glyceraldehyde 3-phosphate dehydrogenase (phosphorylating): BLA33_03995.
  D-Glyceraldehyde 3-phosphate <=> Glycerone phosphate (R01015, EC 5.3.1.1). Catalysed by triosephosphate isomerase (TIM): BLA33_04005.
  D-Glyceraldehyde 3-phosphate + Glycerone phosphate => D-Fructose 1,6-bisphosphate. D-Fructose 1,6-bisphosphate <=> Glycerone phosphate + D-Glyceraldehyde 3-phosphate (R01068, EC 4.1.2.13). Catalysed by fructose-bisphosphate aldolase, class II: BLA33_02060.
  D-Erythrose 4-phosphate + Glycerone phosphate => Sedoheptulose 1,7-bisphosphate. Sedoheptulose 1,7-bisphosphate <=> Glycerone phosphate + D-Erythrose 4-phosphate (R01829, EC 4.1.2.13). Catalysed by fructose-bisphosphate aldolase, class II: BLA33_02060.
  D-Ribose 5-phosphate <=> D-Ribulose 5-phosphate (R01056, EC 5.3.1.6). Catalysed by ribose 5-phosphate isomerase A: BLA33_00950.
